A KEGG organism pathway
Organism: Frischella perrara (Prokaryotes > Bacteria > other Gammaproteobacteria > Frischella)
Genes are placed on KEGG's reference pathway by orthology. The organism may not use every step.

## Reaction sequence 1
1) L-Serine => O-Acetyl-L-serine. L-Serine + Acetyl-CoA <=> O-Acetyl-L-serine + CoA (R00586, EC 2.3.1.30). Catalysed by serine O-acetyltransferase: FPB0191_02270.
2) O-Acetyl-L-serine + Hydrogen sulfide => L-Cysteine. O-Acetyl-L-serine + Hydrogen sulfide <=> L-Cysteine + Acetate (R00897, EC 2.5.1.47). Catalysed by cysteine synthase: FPB0191_01254.

## Reaction sequence 2 (genes listed for only part of it)
1) Sulfate <=> Adenylyl sulfate. ATP + Sulfate <=> Diphosphate + Adenylyl sulfate (R00529, EC 2.7.7.4). Catalysed by sulfate adenylyltransferase: FPB0191_02162.
2) Adenylyl sulfate => 3'-Phosphoadenylyl sulfate. Reaction R00509. No gene is listed for this step.
3) 3'-Phosphoadenylyl sulfate => Sulfite. Thioredoxin + 3'-Phosphoadenylyl sulfate <=> Thioredoxin disulfide + Sulfite + Adenosine 3',5'-bisphosphate (R02021, EC 1.8.4.8). Catalysed by phosphoadenosine phosphosulfate reductase: FPB0191_02161.
4) Sulfite <=> Hydrogen sulfide. Hydrogen sulfide + 3 NADP+ + 3 H2O <=> Sulfite + 3 NADPH + 3 H+ (R00858, EC 1.8.1.2). Catalysed by sulfite reductase (NADPH) flavoprotein alpha-component: FPB0191_02160; sulfite reductase (NADPH) hemoprotein beta-component: FPB0191_02159.

## Further reactions
  O-Succinyl-L-homoserine + Hydrogen sulfide => Succinate + L-Homocysteine. O-Succinyl-L-homoserine + Hydrogen sulfide <=> L-Homocysteine + Succinate (R01288, EC 2.5.1.48). Catalysed by cystathionine gamma-synthase: FPB0191_01992.
  L-Homoserine => O-Succinyl-L-homoserine. Succinyl-CoA + L-Homoserine <=> CoA + O-Succinyl-L-homoserine (R01777, EC 2.3.1.46). Catalysed by homoserine O-succinyltransferase/O-acetyltransferase: FPB0191_00065.

## Other genes on the map
  FPB0191_02154: sulfate/thiosulfate-binding protein [K23163]
  FPB0191_02155: sulfate ABC transporter, permease protein CysT [K02046]
  FPB0191_02156: sulfate ABC transporter, permease protein CysW [K02047]
  FPB0191_02157: sulfate ABC transporter, ATP-binding protein [K02045; EC 7.3.2.3]

The pathway described above: Sulfur metabolism - Frischella perrara
KEGG pathway fpp00920
Class: Metabolism > Energy metabolism

## Modules complete in this genome
  Cysteine biosynthesis, serine => cysteine (M00021)
